One subsystem of AGORA2 Enterococcus pallens ATCC BAA 351, a genome-scale metabolic model of Enterococcus pallens ATCC BAA 351, version 2.01: 22 reactions and 13 genes.

1. (R)-2,3-Dihydroxy-3-methylpentanoate:NADP+ oxidoreductase, EC 1.1.1.86
   (R)-2,3-Dihydroxy-3-methylpentanoate + NADP+ ⇌ (R)-3-Hydroxy-3-methyl-2-oxopentanoate + H+ + NADPH  (cytosol)
   Genes: I588_RS21445
   MetaNetX MNXR83171

2. (S)-2-Aceto-2-hydroxybutanoate isomerase, EC 1.1.1.86, 5.4.99.3
   (S)-2-Aceto-2-hydroxybutanoate ⇌ (R)-3-Hydroxy-3-methyl-2-oxopentanoate  (cytosol)
   Genes: I588_RS21445
   MetaNetX MNXR76597

3. acyl-CoA dehydrogenase (Isobutiryl-CoA), EC 1.3.8.1
   2 isobutyryl-CoA(4-) + O2 → 2 2-Methylprop-2-enoyl-CoA + 2 H2O  (cytosol)
   Genes: I588_RS08155
   MetaNetX MNXR428

4. dihydroxy-acid dehydratase (2,3-dihydroxy-3-methylbutanoate), EC 4.2.1.9
   (R)-2,3-Dihydroxy-3-methylbutanoate → 3-methyl-2-oxobutanoate + H2O  (cytosol)
   Genes: I588_RS21460
   MetaNetX MNXR68691

5. 3-methyl-2-oxobutanoate synthase, EC 2.3.3.13, 4.1.3.12
   3-Carboxy-3-hydroxy-4-methylpentanoate + CoA + H+ ⇌ 3-methyl-2-oxobutanoate + Acetyl-CoA + H2O  (cytosol)
   Genes: I588_RS07095
   MetaNetX MNXR3135

6. Valine Transaminase, EC 2.6.1.42, 2.6.1.6
   2-Oxoglutarate + L-valine ⇌ 3-methyl-2-oxobutanoate + L-glutamate  (cytosol)
   Genes: I588_RS13195
   KEGG R01214; MetaNetX MNXR96230

7. Isoleucine Transaminase, EC 2.6.1.42
   2-Oxoglutarate + L-isoleucine ⇌ 3-methyl-2-oxopentanoate + L-glutamate  (cytosol)
   Genes: I588_RS13195
   Rhea 24804; KEGG R02199; MetaNetX MNXR96228

8. 2-oxoisovalerate dehydrogenase (acylating; 3-methyl-2-oxopentanoate), EC 1.2.1.25
   3-methyl-2-oxopentanoate + CoA + NAD+ → 2-methylbutanoyl-CoA(4-) + CO2 + NADH  (cytosol)
   MetaNetX MNXR79602

9. (S)-2-methylbutanoyl-CoA:oxygen 2,3-oxidoreductase, EC 1.3.8.1
   2 2-methylbutanoyl-CoA(4-) + O2 → 2 2-methylcrotonoyl-CoA(4-) + 2 H2O  (cytosol)
   Genes: I588_RS08155
   MetaNetX MNXR79601

10. Leucine Transaminase, EC 2.6.1.42, 2.6.1.6, 2.6.1.67
   2-Oxoglutarate + L-leucine ⇌ 4-methyl-2-oxopentanoate + L-glutamate  (cytosol)
   Genes: I588_RS13195
   Rhea 18324; KEGG R01090; MetaNetX MNXR96229

11. 2-oxoisovalerate dehydrogenase (acylating; 4-methyl-2-oxopentaoate), EC 1.2.1.25
   4-methyl-2-oxopentanoate + CoA + NAD+ ⇌ CO2 + Isovaleryl-CoA + NADH  (cytosol)
   MetaNetX MNXR3955

12. Dihydroxy-acid dehydratase (2,3-dihydroxy-3-methylpentanoate), EC 4.2.1.9
   (R)-2,3-Dihydroxy-3-methylpentanoate → 3-methyl-2-oxopentanoate + H2O  (cytosol)
   Genes: I588_RS21460
   MetaNetX MNXR79704

13. 3-isopropylmalate dehydrogenase (EC 1.1.1.85)
   3-Carboxy-2-hydroxy-4-methylpentanoate + NAD+ ⇌ 3-Carboxy-4-methyl-2-oxopentanoate + H+ + NADH  (cytosol)
   Genes: I588_RS07100
   MetaNetX MNXR3132

14. 3-isopropylmalate dehydratase, EC 4.2.1.33
   3-Carboxy-2-hydroxy-4-methylpentanoate ⇌ 2-Isopropylmaleate + H2O  (cytosol)
   Genes: I588_RS07110 or I588_RS07105 or (I588_RS07110 and I588_RS07105)
   MetaNetX MNXR3134

15. 2-isopropylmalate hydratase, EC 4.2.1.33
   2-Isopropylmaleate + H2O ⇌ 3-Carboxy-3-hydroxy-4-methylpentanoate  (cytosol)
   Genes: I588_RS07110 or I588_RS07105 or (I588_RS07110 and I588_RS07105)
   MetaNetX MNXR3133

16. ketol-acid reductoisomerase (2,3-dihydroxy-3-methylbutanoate), EC 1.1.1.86
   (R)-2,3-Dihydroxy-3-methylbutanoate + NADP+ ⇌ (S)-2-Acetolactate + H+ + NADPH  (cytosol)
   Genes: I588_RS21445
   MetaNetX MNXR69294

17. 2-Acetolactate pyruvate-lyase (carboxylating), EC 2.2.1.6
   (S)-2-Acetolactate + Thiamine diphosphate ⇌ Hydroxy ethyl Thiamin diphosphate + Pyruvate  (cytosol)
   Genes: (I588_RS21455 and I588_RS21450) or I588_RS23950
   MetaNetX MNXR70454

18. (S)-2-Aceto-2-hydroxybutanoate pyruvate-lyase (carboxylating), EC 2.2.1.6
   2-Oxobutanoate + Hydroxy ethyl Thiamin diphosphate ⇌ (S)-2-Aceto-2-hydroxybutanoate + Thiamine diphosphate  (cytosol)
   Genes: I588_RS21450 and I588_RS21455
   MetaNetX MNXR79679

19. pyruvatethiamin diphosphate acetaldehydetransferase, EC 2.2.1.6
   H+ + Pyruvate + Thiamine diphosphate → CO2 + Hydroxy ethyl Thiamin diphosphate  (cytosol)
   Genes: (I588_RS21450 and I588_RS21455) or I588_RS23950 or (I588_RS20980 and I588_RS20975)
   MetaNetX MNXR73600

20. Lipoamide synthase, EC 1.2.4.1
   S-Acetyldihydrolipoamide + Thiamine diphosphate → Hydroxy ethyl Thiamin diphosphate + lipoamide  (cytosol)
   Genes: I588_RS20980 and I588_RS20975
   MetaNetX MNXR79609

21. (S)-2-Acetolactate isomerase, EC 5.4.99.3, 1.1.1.86
   (S)-2-Acetolactate ⇌ 2-Oxo-3-hydroxyisovalerate  (cytosol)
   Genes: I588_RS21445
   MetaNetX MNXR74397

22. ketol-acid reductoisomerase (2,3-dihydroxy-3-methylbutanoate), EC 1.1.1.86
   (R)-2,3-Dihydroxy-3-methylbutanoate + NADP+ ⇌ 2-Oxo-3-hydroxyisovalerate + H+ + NADPH  (cytosol)
   Genes: I588_RS21445
   MetaNetX MNXR74267

Genes: I588_RS21445, I588_RS07095, I588_RS21450, I588_RS21455, I588_RS23950, I588_RS20980, I588_RS20975, I588_RS08155, I588_RS21460, I588_RS13195, I588_RS07100, I588_RS07110, I588_RS07105

Subsystem: Valine, leucine, and isoleucine metabolism